Tetrahydrofolate interconversion in Candidatus Nitrosotenuis cloacae

Class: One-carbon metabolism. Proteins placed by automatic annotation (unreviewed entries).

Member: methylenetetrahydrofolate dehydrogenase (NADP(+)) (EC 1.5.1.5); methenyltetrahydrofolate cyclohydrolase (EC 3.5.4.9). Genes: folD (SU86_000410, A0A3G1B040)
  (6R)-5,10-methylene-5,6,7,8-tetrahydrofolate + NADP(+) = (6R)-5,10-methenyltetrahydrofolate + NADPH [RHEA:22812]
  (6R)-5,10-methenyltetrahydrofolate + H2O = (6R)-10-formyltetrahydrofolate + H(+) [RHEA:23700]
